Inorganic Ion Transport and Metabolism in Aneurinibacillus terranovensis DSM 18919
Subsystem of EMBL GEMs Aneurinibacillus terranovensis DSM 18919, a genome-scale metabolic model of Aneurinibacillus terranovensis DSM 18919. It holds 27 reactions and 17 genes.
The model file names no subsystems; reactions are grouped by the subsystem or pathway that their identifiers have in BiGG, VMH, KEGG or MetaCyc, so a group may be only a fragment of its pathway.

- Calcium [cytosol] + H+ [periplasm] → H+ [cytosol] + Calcium [periplasm]. Calcium (Ca+2) transport out via proton antiport (periplasm), encoded by WP_035102248.1.
- H+ [cytosol] + 2 Chloride [periplasm] → 2 Chloride [cytosol] + H+ [periplasm]. Chloride transport out via proton antiport (2:1) (periplasm), no gene assigned.
- 4 Cu+ + 4 H+ + O2 → 4 Cu2+ + 2 H2O in the periplasm. Cuprous Oxidase (Cu+1) (EC 1.16.3), encoded by WP_027415154.1.
- Cu2+ [periplasm] → Cu2+ [cytosol]. Copper transport in via permease (no H+), encoded by WP_027415227.1.
- Enterochelin + 3 H2O → 3 2,3-dihydroxybenzoylserine + 3 H+ in the cytosol. Enterochelin Esterase (EC 3.1.1), no gene assigned.
- ATP [cytosol] + H2O [cytosol] + Fe2+ [periplasm] → ADP [cytosol] + Fe2+ [cytosol] + H+ [cytosol] + Phosphate [cytosol]. Iron (II) transport via ABC system (periplasm), encoded by WP_027414900.1.
- Fe2+ [periplasm] + H+ [periplasm] → Fe2+ [cytosol] + H+ [cytosol]. Iron (II) transport in via proton symport (periplasm), encoded by WP_051331182.1.
- Fe2+ [periplasm] → Fe2+ [cytosol]. Iron (+2) transport in via permease (no H+), encoded by WP_027415227.1.
- 4 Fe2+ + 4 H+ + O2 → 4 Fe3+ + 2 H2O in the periplasm. Ferroxidase (EC 1.16.3.1), encoded by WP_027415154.1.
- ATP [cytosol] + H2O [cytosol] + Magnesium [periplasm] → ADP [cytosol] + H+ [cytosol] + Magnesium [cytosol] + Phosphate [cytosol]. Magnesium (Mg+2) ABC transporter (ubtake, periplasm) (EC 3.6.3.2), encoded by WP_027414550.1.
- ATP [cytosol] + H2O [cytosol] + Molybdate [periplasm] → ADP [cytosol] + H+ [cytosol] + Molybdate [cytosol] + Phosphate [cytosol]. Molybdate transport via ABC system (periplasm) (EC 3.6.3.29), encoded by WP_027417007.1 and WP_051331099.1 and WP_081413454.1 and WP_081413455.1.
- Nitrous oxide [periplasm] ⇌ Nitrous oxide [cytosol]. Nitrious oxide transport (diffusion), spontaneous (no gene).
- Sodium [cytosol] + H+ [periplasm] → H+ [cytosol] + Sodium [periplasm]. Sodium transport out via proton antiport (cytoplasm to periplasm), encoded by WP_027414930.1 or WP_081413538.1.
- Ammonium [periplasm] ⇌ Ammonium [cytosol]. Ammonia reversible transport (periplasm), spontaneous (no gene).
- Nickel [cytosol] + H+ [periplasm] → H+ [cytosol] + Nickel [periplasm]. Nickle (Ni+2) transport out via proton antiport (periplasm), encoded by WP_051330902.1.
- O2 [periplasm] ⇌ O2 [cytosol]. O2 transport via diffusion (periplasm), spontaneous (no gene).
- ATP [cytosol] + H2O [cytosol] + Phosphate [periplasm] → ADP [cytosol] + H+ [cytosol] + 2 Phosphate [cytosol]. Phosphate transport via ABC system (uptake, periplasm) (EC 3.6.3.27), encoded by WP_027415292.1 and WP_027415294.1 and WP_027415295.1 and WP_081413236.1.
- ATP [cytosol] + H2O [cytosol] + Sulfate [periplasm] → ADP [cytosol] + H+ [cytosol] + Phosphate [cytosol] + Sulfate [cytosol]. Sulfate transport via ABC system (periplasm) (EC 3.6.3.25), encoded by WP_027417007.1 and WP_051331099.1 and WP_081413454.1 and WP_081413455.1.
- ATP [cytosol] + H2O [cytosol] + Thiosulfate [periplasm] → ADP [cytosol] + H+ [cytosol] + Phosphate [cytosol] + Thiosulfate [cytosol]. Thiosulfate transport via ABC system (periplasm) (EC 3.6.3.25), encoded by WP_027417007.1 and WP_051331099.1 and WP_081413454.1 and WP_081413455.1.
- Cadmium [cytosol] + H+ [periplasm] → H+ [cytosol] + Cadmium [periplasm]. Cadmium (Cd+2) transport out via proton antiport (periplasm), encoded by WP_051330902.1.
- Cadmium [periplasm] → Cadmium [cytosol]. Cadmium (+2) transport in via permease (no H+), encoded by WP_027415227.1.
- Co2+ [cytosol] + H+ [periplasm] → H+ [cytosol] + Co2+ [periplasm]. Cobalt (Co+2) transport out via proton antiport (periplasm), encoded by WP_051330902.1.
- Co2+ [periplasm] → Co2+ [cytosol]. Cobalt transport in via permease (no H+), encoded by WP_027415227.1.
- Mn2+ [cytosol] + H+ [periplasm] → H+ [cytosol] + Mn2+ [periplasm]. Manganese (Mn+2) transport out via proton antiport (periplasm), encoded by WP_051330902.1.
- Mn2+ [periplasm] → Mn2+ [cytosol]. Manganese transport in via permease (no H+), encoded by WP_027415227.1.
- Zinc [cytosol] + H+ [periplasm] → H+ [cytosol] + Zinc [periplasm]. Zinc (Zn+2) transport out via proton antiport (periplasm), encoded by WP_051330902.1.
- Zinc [periplasm] → Zinc [cytosol]. Zinc transport in via permease (no H+), encoded by WP_027415227.1.